Valine, leucine, and isoleucine metabolism in Spongiibacter marinus DSM 19753
Subsystem of EMBL GEMs Spongiibacter marinus DSM 19753, a genome-scale metabolic model of Spongiibacter marinus DSM 19753. It holds 21 reactions and 18 genes.
The model file names no subsystems; reactions are grouped by the subsystem or pathway that their identifiers have in BiGG, VMH, KEGG or MetaCyc, so a group may be only a fragment of its pathway.

reaction | equation | compartment | EC | gene rule | PMID
3HBCOAHL: 3-hydroxyisobutyryl-CoA hydrolase | H2O + (S)-3-Hydroxyisobutyryl-CoA -> CoA + H+ + 3-Hydroxy-2-methylpropanoate | cytosol | 3.1.2.4 | - | -
HIBDkt: 3-hydroxyisobutyrate dehydrogenase | NAD+ + 3-Hydroxy-2-methylpropanoate -> H+ + NADH + (S)-Methylmalonate semialdehyde | cytosol | 1.1.1.35 | WP_027874046.1 or WP_036255455.1 | -
ACOADH2: Acyl CoA dehydrogenase  isobutyryl CoA | O2 + 2 Isobutyryl-CoA -> 2 H2O + 2 2-Methylprop-2-enoyl-CoA | cytosol | 1.3.99.2 | WP_027874049.1 or WP_084497960.1 | -
DHAD1: Dihydroxy-acid dehydratase (2,3-dihydroxy-3-methylbutanoate) | (R)-2,3-Dihydroxy-3-methylbutanoate -> 3-Methyl-2-oxobutanoate + H2O | cytosol | 4.2.1.9 | WP_027873326.1 or WP_027873813.1 | -
IPPS: 2-isopropylmalate synthase | 3-Methyl-2-oxobutanoate + Acetyl-CoA + H2O -> 3-Carboxy-3-hydroxy-4-methylpentanoate + CoA + H+ | cytosol | 2.3.3.13 | WP_027872982.1 or WP_027873656.1 | -
IPPMIb: 2-isopropylmalate hydratase | 2-Isopropylmaleate + H2O <-> 3-Carboxy-3-hydroxy-4-methylpentanoate | cytosol | 4.2.1.33 | WP_027873919.1 and WP_027873920.1 | -
VALDHr: Valine dehydrogenase | H2O + NAD+ + L-Valine <-> 3-Methyl-2-oxobutanoate + H+ + NADH + Ammonium | cytosol | 1.4.1.23, 1.4.1.9 | WP_036255963.1 | -
VALTA: Valine transaminase | 2-Oxoglutarate + L-Valine <-> 3-Methyl-2-oxobutanoate + L-Glutamate | cytosol | 2.6.1.6 | WP_027874771.1 | -
VPAMTr: Valine-pyruvate aminotransferase | 3-Methyl-2-oxobutanoate + L-Alanine -> Pyruvate + L-Valine | cytosol | 2.6.1.66 | WP_027874606.1 | -
ACHBS: 2-aceto-2-hydroxybutanoate synthase | 2-Oxobutanoate + H+ + Pyruvate -> (S)-2-Aceto-2-hydroxybutanoate + CO2 | cytosol | 2.2.1.6 | WP_027874222.1 and WP_027874223.1 | -
KARA2: Ketol-acid reductoisomerase (2-Acetolactate) | (S)-2-Aceto-2-hydroxybutanoate + H+ + NADPH <-> (R)-2,3-Dihydroxy-3-methylpentanoate + NADP+ | cytosol | 1.1.1.86 | WP_027874742.1 | -
DHAD2: Dihydroxy-acid dehydratase (2,3-dihydroxy-3-methylpentanoate) | (R)-2,3-Dihydroxy-3-methylpentanoate -> (S)-3-Methyl-2-oxopentanoate + H2O | cytosol | 4.2.1.9 | WP_027873326.1 or WP_027873813.1 | -
ILETA: Isoleucine transaminase | 2-Oxoglutarate + L-Isoleucine <-> (S)-3-Methyl-2-oxopentanoate + L-Glutamate | cytosol | 2.6.1.42 | WP_027874771.1 | -
LEUTAi: Leucine transaminase (irreversible) | 4-Methyl-2-oxopentanoate + L-Glutamate -> 2-Oxoglutarate + L-Leucine | cytosol | 2.6.1.67 | WP_027874771.1 | -
LLEUDr: L leucine dehydrogenase | H2O + L-Leucine + NAD+ <-> 4-Methyl-2-oxopentanoate + H+ + NADH + Ammonium | cytosol | 1.4.1.9 | WP_036255963.1 | -
ACLS: Acetolactate synthase | H+ + 2 Pyruvate -> (S)-2-Acetolactate + CO2 | cytosol | 2.2.1.6 | WP_027874222.1 and WP_027874223.1 | -
KARA1: Ketol-acid reductoisomerase (2,3-dihydroxy-3-methylbutanoate) | (R)-2,3-Dihydroxy-3-methylbutanoate + NADP+ <-> (S)-2-Acetolactate + H+ + NADPH | cytosol | 1.1.1.86 | WP_027874742.1 | -
IPMD: 3-isopropylmalate dehydrogenase | 3-Carboxy-2-hydroxy-4-methylpentanoate + NAD+ -> 3-Carboxy-4-methyl-2-oxopentanoate + H+ + NADH | cytosol | 1.1.1.85 | WP_036256176.1 | -
OMCDC: 2-Oxo-4-methyl-3-carboxypentanoate decarboxylation | 3-Carboxy-4-methyl-2-oxopentanoate + H+ -> 4-Methyl-2-oxopentanoate + CO2 | cytosol | 1.1.1.85 | none (spontaneous) | -
IPPMIa: 3-isopropylmalate dehydratase | 3-Carboxy-2-hydroxy-4-methylpentanoate <-> 2-Isopropylmaleate + H2O | cytosol | 4.2.1.33 | WP_027873919.1 and WP_027873920.1 | -
THRD_L: L-threonine deaminase | L-Threonine -> 2-Oxobutanoate + Ammonium | cytosol | 4.3.1.19 | WP_027873148.1 | -

Genes: WP_027874222.1, WP_027874223.1, WP_027874049.1, WP_084497960.1, WP_027873326.1, WP_027873813.1, WP_027874046.1, WP_036255455.1, WP_027874771.1, WP_036256176.1, WP_027873919.1, WP_027873920.1, WP_027872982.1, WP_027873656.1, WP_027874742.1, WP_036255963.1, WP_027873148.1, WP_027874606.1